AGORA2 Bifidobacterium choerinum DSM 20434: Urea cycle
Organism: Bifidobacterium choerinum DSM 20434
5 reactions and 3 genes.

1. N-acetylglutamate synthase (ACGS), EC 2.3.1.1
   Acetyl-CoA + L-glutamate → N-acetyl-L-glutamate(2-) + CoA + H+  (cytosol)
   Genes: K312_RS0104085

2. N-acetyl-g-glutamyl-phosphate reductase (AGPR), EC 1.2.1.38
   2-acetamido-5-oxopentanoate + NADP+ + phosphate ⇌ N-acetyl-L-gamma-glutamyl phosphate(3-) + H+ + NADPH  (cytosol)
   Genes: K312_RS0104080

3. L-Glutamate 5-Semialdehyde Dehydratase (Spontaneous) (G5SADs)
   L-Glutamate 5-semialdehyde → 1-Pyrroline-5-carboxylate + H2O + H+  (cytosol)

4. ornithine carbamoyltransferase (OCBT), EC 2.1.3.3
   Carbamoyl phosphate + Ornithine ⇌ L-citrulline + H+ + phosphate  (cytosol)
   Genes: K312_RS0104100

5. Ornithine Decarboxylase (ORNDC), EC 4.1.1.17
   H+ + Ornithine → CO2 + Putrescine  (cytosol)